L-leucine biosynthesis in Thermoflexibacter ruber

Class: Amino-acid biosynthesis. Proteins placed by automatic annotation (unreviewed entries).

Sub-pathway: L-leucine from 3-methyl-2-oxobutanoate
Step 2 of 4: 3-isopropylmalate dehydratase (EC 4.2.1.33). Genes: leuC (SAMN04488541_100460, A0A1I2C2R4), leuD (SAMN04488541_102542, A0A1I2HPJ4)
  (2R,3S)-3-isopropylmalate = (2S)-2-isopropylmalate [RHEA:32287]
Step 3 of 4: 3-isopropylmalate dehydrogenase (EC 1.1.1.85). Genes: leuB (SAMN04488541_102541, A0A1I2HMQ7)
  (2R,3S)-3-isopropylmalate + NAD(+) = 4-methyl-2-oxopentanoate + CO2 + NADH [RHEA:32271]
Step 4 of 4: branched-chain-amino-acid transaminase (EC 2.6.1.42). Genes: SAMN04488541_1004129 (A0A1I2C9S6)
  L-leucine + 2-oxoglutarate = 4-methyl-2-oxopentanoate + L-glutamate [RHEA:18321]
  L-isoleucine + 2-oxoglutarate = (S)-3-methyl-2-oxopentanoate + L-glutamate [RHEA:24801]
  L-valine + 2-oxoglutarate = 3-methyl-2-oxobutanoate + L-glutamate [RHEA:24813]
